L-rhamnose metabolism in Catenovulum agarivorans DS-2

Class: Carbohydrate metabolism. Proteins placed by automatic annotation (unreviewed entries).

Member: L-rhamnose mutarotase (EC 5.1.3.32). Genes: rhaM (DS2_07653, W7QEY9)
  alpha-L-rhamnose = beta-L-rhamnose [RHEA:25584]
